Organism: Skermanella pratensis W17, genome GCF_008843145.1 (Alphaproteobacteria); 6 of 11 orthologous groups of one pathway present.

- Cdd, Cytidine deaminase (COG0295; EC 3.5.4.5): DPR14_RS01850 (WP_158043649.1, 136 aa)
  (1) cytidine + H2O + H(+) = uridine + NH4(+). (2) 2'-deoxycytidine + H2O + H(+) = 2'-deoxyuridine + NH4(+)
- SsnA, Cytosine deaminase (COG0402; EC 3.5.4.1): DPR14_RS12105 (WP_158045362.1, 446 aa), DPR14_RS14245 (WP_158045741.1, 449 aa), DPR14_RS15130 (WP_158045887.1, 426 aa), DPR14_RS17335 (WP_158046275.1, 498 aa), DPR14_RS17565 (WP_158046313.1, 484 aa), DPR14_RS19520 (WP_158046637.1, 444 aa), DPR14_RS20050 (WP_158046734.1, 512 aa)
  cytosine + H2O + H(+) = uracil + NH4(+)
- Upp, Uracil phosphoribosyltransferase (COG0035; EC 2.4.2.9): DPR14_RS19705 (WP_158046673.1, 216 aa)
  UMP + diphosphate = 5-phospho-alpha-D-ribose 1-diphosphate + uracil
- DeoA, Thymidine phosphorylase (COG0213; EC 2.4.2.4): DPR14_RS01835 (WP_246148723.1, 444 aa)
  thymidine + phosphate = 2-deoxy-alpha-D-ribose 1-phosphate + thymine
- NrdA, Ribonucleotide reductase alpha subunit (COG0209; EC 1.17.4.1): DPR14_RS06270 (WP_158044382.1, 1255 aa), DPR14_RS15605 (WP_158045967.1, 765 aa)
  a 2'-deoxyribonucleoside 5'-diphosphate + [thioredoxin]-disulfide + H2O = a ribonucleoside 5'-diphosphate + [thioredoxin]-dithiol
- URH1, Pyrimidine-specific ribonucleoside hydrolase (COG1957; EC 3.2.2.8): DPR14_RS24735 (WP_158047521.1, 319 aa)
  a pyrimidine ribonucleoside + H2O = a pyrimidine nucleobase + D-ribose
Not found in this genome: PyrR (COG2065), Udk (COG0572), NrdB (COG0208), Tdk (COG1435), Udp (COG2820)

Pathway or system: Pyrimidine salvage.
